Pentose phosphate pathway in Callipepla squamata

Class: Carbohydrate degradation. Proteins placed by automatic annotation (unreviewed entries).

Sub-pathway: D-glyceraldehyde 3-phosphate and beta-D-fructose 6-phosphate from D-ribose 5-phosphate and D-xylulose 5-phosphate (non-oxidative stage)
Step 2 of 3: transaldolase (EC 2.2.1.2). Genes: ASZ78_011702 (A0A226MLJ7)
  D-sedoheptulose 7-phosphate + D-glyceraldehyde 3-phosphate = D-erythrose 4-phosphate + beta-D-fructose 6-phosphate [RHEA:17053]

Sub-pathway: D-ribulose 5-phosphate from D-glucose 6-phosphate (oxidative stage)
Step 2 of 3: 6-phosphogluconolactonase (EC 3.1.1.31). Genes: ASZ78_012388 (A0A226MDX4)
  6-phospho-D-glucono-1,5-lactone + H2O = 6-phospho-D-gluconate + H(+) [RHEA:12556]
Step 2 of 3: 6-phosphogluconolactonase (EC 3.1.1.31); glucose-6-phosphate dehydrogenase (NADP(+)) (EC 1.1.1.49); glucose-6-phosphate dehydrogenase [NAD(P)(+)] (EC 1.1.1.363); glucose 1-dehydrogenase [NAD(P)(+)] (EC 1.1.1.47). Genes: ASZ78_008636 (A0A226MIU0)
  6-phospho-D-glucono-1,5-lactone + H2O = 6-phospho-D-gluconate + H(+) [RHEA:12556]
  D-glucose 6-phosphate + NADP(+) = 6-phospho-D-glucono-1,5-lactone + NADPH + H(+) [RHEA:15841]
  D-glucose 6-phosphate + NAD(+) = 6-phospho-D-glucono-1,5-lactone + NADH + H(+) [RHEA:38215]
  D-galactose 6-phosphate + NAD(+) = 6-phospho-D-galactono-1,5-lactone + NADH + H(+) [RHEA:62076]
  2-deoxy-D-glucose 6-phosphate + NAD(+) = 2-deoxy-6-phospho-D-glucono-1,5-lactone + NADH + H(+) [RHEA:62064]
  2-deoxy-D-glucose 6-phosphate + NADP(+) = 2-deoxy-6-phospho-D-glucono-1,5-lactone + NADPH + H(+) [RHEA:62068]
  D-galactose 6-phosphate + NADP(+) = 6-phospho-D-galactono-1,5-lactone + NADPH + H(+) [RHEA:62072]
  D-glucose 6-sulfate + NADP(+) = 6-sulfo-D-glucono-1,5-lactone + NADPH + H(+) [RHEA:62080]
  D-glucose + NADP(+) = D-glucono-1,5-lactone + NADPH + H(+) [RHEA:14405]
  D-glucosamine 6-phosphate + NADP(+) = 2-amino-2-deoxy-6-phospho-D-glucono-1,5-lactone + NADPH + 2 H(+) [RHEA:62088]
  D-glucose + NAD(+) = D-glucono-1,5-lactone + NADH + H(+) [RHEA:14293]
Step 3 of 3: phosphogluconate dehydrogenase (NADP(+)-dependent, decarboxylating) (EC 1.1.1.44). Genes: ASZ78_014670 (A0A226MN94)
  6-phospho-D-gluconate + NADP(+) = D-ribulose 5-phosphate + CO2 + NADPH [RHEA:10116]

Not placed at a step:
Other members. Genes: ASZ78_016893 (A0A226MVJ0)
